Organism: Erigeron canadensis
Source: MapMan bin assignment (PLAZA 5.0)

Genes assigned to this bin (1):
- ECA236G2132

MapMan bin: Protein homeostasis > ubiquitin-proteasome system > 26S proteasome > 20S core particle > alpha-type components > component alpha type-5
Identifier: 19.2.5.1.1.5
Parent bin: Protein homeostasis > ubiquitin-proteasome system > 26S proteasome > 20S core particle > alpha-type components
